Pathway: Aminoacyl-tRNA biosynthesis - Bartonella apis
KEGG pathway bapi00970
Organism: Bartonella apis (Prokaryotes > Bacteria > Alphaproteobacteria > Bartonella)
Projected from a reference pathway through KEGG orthologs, so not all of it need apply to this organism.
Class: Genetic Information Processing > Translation

Reactions
L-Tyrosine => L-Tyrosyl-tRNA(Tyr). ATP + L-Tyrosine + tRNA(Tyr) <=> AMP + Diphosphate + L-Tyrosyl-tRNA(Tyr) (R02918, EC 6.1.1.1). Catalysed by tyrosyl-tRNA synthetase: BBC0122_011110.
L-Alanine => L-Alanyl-tRNA. ATP + L-Alanine + tRNA(Ala) <=> AMP + Diphosphate + L-Alanyl-tRNA (R03038, EC 6.1.1.7). Catalysed by alanyl-tRNA synthetase: BBC0122_013790.
L-Arginine => L-Arginyl-tRNA(Arg). ATP + L-Arginine + tRNA(Arg) <=> AMP + Diphosphate + L-Arginyl-tRNA(Arg) (R03646, EC 6.1.1.19). Catalysed by arginyl-tRNA synthetase: BBC0122_012280.
L-Asparaginyl-tRNA(Asn) => L-Aspartyl-tRNA(Asn). L-Asparaginyl-tRNA(Asn) + L-Glutamate + Orthophosphate + ADP <=> L-Aspartyl-tRNA(Asn) + L-Glutamine + ATP + H2O (R04212, EC 6.3.5.6). Catalysed by aspartyl-tRNA(Asn)/glutamyl-tRNA(Gln) amidotransferase subunit A: BBC0122_012850; aspartyl-tRNA(Asn)/glutamyl-tRNA(Gln) amidotransferase subunit B: BBC0122_009520; aspartyl-tRNA(Asn)/glutamyl-tRNA(Gln) amidotransferase subunit C: BBC0122_012860.
L-Cysteine => L-Cysteinyl-tRNA(Cys). ATP + L-Cysteine + tRNA(Cys) <=> AMP + Diphosphate + L-Cysteinyl-tRNA(Cys) (R03650, EC 6.1.1.16). Catalysed by cysteinyl-tRNA synthetase: BBC0122_008490.
Glutaminyl-tRNA => L-Glutamyl-tRNA(Gln). Glutaminyl-tRNA + L-Glutamate + Orthophosphate + ADP <=> L-Glutamyl-tRNA(Gln) + L-Glutamine + ATP + H2O (R03905, EC 6.3.5.7). Catalysed by aspartyl-tRNA(Asn)/glutamyl-tRNA(Gln) amidotransferase subunit A: BBC0122_012850; aspartyl-tRNA(Asn)/glutamyl-tRNA(Gln) amidotransferase subunit B: BBC0122_009520; aspartyl-tRNA(Asn)/glutamyl-tRNA(Gln) amidotransferase subunit C: BBC0122_012860.
Glycine => Glycyl-tRNA(Gly). ATP + Glycine + tRNA(Gly) <=> AMP + Diphosphate + Glycyl-tRNA(Gly) (R03654, EC 6.1.1.14). Catalysed by glycyl-tRNA synthetase alpha chain: BBC0122_006720; glycyl-tRNA synthetase beta chain: BBC0122_006710.
L-Histidine => L-Histidyl-tRNA(His). ATP + L-Histidine + tRNA(His) <=> AMP + Diphosphate + L-Histidyl-tRNA(His) (R03655, EC 6.1.1.21). Catalysed by histidyl-tRNA synthetase: BBC0122_004820.
L-Isoleucine => L-Isoleucyl-tRNA(Ile). ATP + L-Isoleucine + tRNA(Ile) <=> AMP + Diphosphate + L-Isoleucyl-tRNA(Ile) (R03656, EC 6.1.1.5). Catalysed by isoleucyl-tRNA synthetase: BBC0122_003490.
L-Leucine => L-Leucyl-tRNA. ATP + L-Leucine + tRNA(Leu) <=> AMP + Diphosphate + L-Leucyl-tRNA (R03657, EC 6.1.1.4). Catalysed by leucyl-tRNA synthetase: BBC0122_023230.
L-Lysine => L-Lysyl-tRNA. ATP + L-Lysine + tRNA(Lys) <=> AMP + Diphosphate + L-Lysyl-tRNA (R03658, EC 6.1.1.6). Catalysed by lysyl-tRNA synthetase, class I: BBC0122_001440.
L-Methionine => L-Methionyl-tRNA. ATP + L-Methionine + tRNA(Met) <=> AMP + Diphosphate + L-Methionyl-tRNA (R03659, EC 6.1.1.10). Catalysed by methionyl-tRNA synthetase: BBC0122_011700.
L-Methionyl-tRNA + 10-Formyltetrahydrofolate <=> Tetrahydrofolate + N-Formylmethionyl-tRNA (R03940, EC 2.1.2.9). Catalysed by methionyl-tRNA formyltransferase: BBC0122_001650.
L-Phenylalanine => L-Phenylalanyl-tRNA(Phe). ATP + L-Phenylalanine + tRNA(Phe) <=> AMP + Diphosphate + L-Phenylalanyl-tRNA(Phe) (R03660, EC 6.1.1.20). Catalysed by phenylalanyl-tRNA synthetase alpha chain: BBC0122_001870; phenylalanyl-tRNA synthetase beta chain: BBC0122_001880.
L-Proline => L-Prolyl-tRNA(Pro). ATP + L-Proline + tRNA(Pro) <=> AMP + Diphosphate + L-Prolyl-tRNA(Pro) (R03661, EC 6.1.1.15). Catalysed by prolyl-tRNA synthetase: BBC0122_011540.
L-Serine => L-Seryl-tRNA(Ser). ATP + L-Serine + tRNA(Ser) <=> AMP + Diphosphate + L-Seryl-tRNA(Ser) (R03662, EC 6.1.1.11). Catalysed by seryl-tRNA synthetase: BBC0122_009060.
L-Threonine => L-Threonyl-tRNA(Thr). ATP + L-Threonine + tRNA(Thr) <=> AMP + Diphosphate + L-Threonyl-tRNA(Thr) (R03663, EC 6.1.1.3). Catalysed by threonyl-tRNA synthetase: BBC0122_012240.
L-Tryptophan => L-Tryptophanyl-tRNA(Trp). ATP + L-Tryptophan + tRNA(Trp) <=> AMP + Diphosphate + L-Tryptophanyl-tRNA(Trp) (R03664, EC 6.1.1.2). Catalysed by tryptophanyl-tRNA synthetase: BBC0122_004940.
L-Valine => L-Valyl-tRNA(Val). ATP + L-Valine + tRNA(Val) <=> AMP + Diphosphate + L-Valyl-tRNA(Val) (R03665, EC 6.1.1.9). Catalysed by valyl-tRNA synthetase: BBC0122_014240.
L-Aspartate => L-Aspartyl-tRNA(Asp). tRNA(Asp) + L-Aspartate + ATP <=> L-Aspartyl-tRNA(Asp) + Diphosphate + AMP (R05577, EC 6.1.1.12). Catalysed by aspartyl-tRNA synthetase: BBC0122_011870.
L-Glutamate => L-Glutamyl-tRNA(Glu). tRNA(Glu) + L-Glutamate + ATP <=> L-Glutamyl-tRNA(Glu) + Diphosphate + AMP (R05578, EC 6.1.1.17). Catalysed by glutamyl-tRNA synthetase: BBC0122_010890, BBC0122_010990.
L-Serine => L-Seryl-tRNA(Sec). ATP + L-Serine + tRNA(Sec) <=> AMP + Diphosphate + L-Seryl-tRNA(Sec) (R08218, EC 6.1.1.11). Catalysed by seryl-tRNA synthetase: BBC0122_009060.
L-Seryl-tRNA(Sec) => L-Selenocysteinyl-tRNA(Sec). L-Seryl-tRNA(Sec) + Selenophosphoric acid <=> L-Selenocysteinyl-tRNA(Sec) + Orthophosphate (R08219, EC 2.9.1.1). Catalysed by L-seryl-tRNA(Ser) seleniumtransferase: BBC0122_022330.

Other genes on the map
BBC0122_002440: tRNA-Ala [K14218]
BBC0122_012140: tRNA-Ala [K14218]
BBC0122_020650: tRNA-Ala [K14218]
BBC0122_021910: tRNA-Ala [K14218]
BBC0122_011030: tRNA-Arg [K14219]
BBC0122_012370: tRNA-Arg [K14219]
BBC0122_017010: tRNA-Arg [K14219]
BBC0122_014310: tRNA-Asn [K14220]
BBC0122_011370: tRNA-Asp [K14221]
BBC0122_014290: tRNA-Cys [K14222]
BBC0122_005610: tRNA-Gln [K14223]
BBC0122_007420: tRNA-Gln [K14223]
BBC0122_012360: tRNA-Glu [K14224]
BBC0122_021770: tRNA-Glu [K14224]
BBC0122_003310: tRNA-Gly [K14225]
BBC0122_009620: tRNA-Gly [K14225]
BBC0122_024220: tRNA-Gly [K14225]
BBC0122_021460: tRNA-His [K14226]
BBC0122_020660: tRNA-Ile [K14227]
BBC0122_021920: tRNA-Ile [K14227]
BBC0122_009500: tRNA-Leu [K14228]
BBC0122_012190: tRNA-Leu [K14228]
BBC0122_014660: tRNA-Leu [K14228]
BBC0122_018340: tRNA-Leu [K14228]
BBC0122_022170: tRNA-Leu [K14228]
BBC0122_011650: tRNA-Lys [K14229]
BBC0122_014760: tRNA-Lys [K14229]
BBC0122_015940: tRNA-Met [K14230]
BBC0122_016880: tRNA-Met [K14230]
BBC0122_020550: tRNA-Thr [K14230]
BBC0122_020610: tRNA-Met [K14230]
BBC0122_021870: tRNA-Met [K14230]
BBC0122_021780: tRNA-Phe [K14231]
BBC0122_010500: tRNA-Pro [K14232]
BBC0122_012390: tRNA-Pro [K14232]
BBC0122_018010: tRNA-Pro [K14232]
BBC0122_004050: tRNA-Ser [K14233]
BBC0122_004100: tRNA-Ser [K14233]
BBC0122_007910: tRNA-Ser [K14233]
BBC0122_017320: tRNA-Ser [K14233]
BBC0122_003710: tRNA-Thr [K14234]
BBC0122_013190: tRNA-Thr [K14234]
BBC0122_022120: tRNA-Thr [K14234]
BBC0122_009640: tRNA-Trp [K14235]
BBC0122_009610: tRNA-Tyr [K14236]
BBC0122_010410: tRNA-Val [K14237]
BBC0122_011360: tRNA-Val [K14237]
